Organism: Limosilactobacillus secaliphilus. Proteins placed by automatic annotation (unreviewed entries).

Member: formate--tetrahydrofolate ligase (EC 6.3.4.3). Genes: fhs (IV45_GL001103, A0A0R2I1A1)
  (6S)-5,6,7,8-tetrahydrofolate + formate + ATP = (6R)-10-formyltetrahydrofolate + ADP + phosphate [RHEA:20221]
Member: methenyltetrahydrofolate cyclohydrolase (EC 3.5.4.9); methylenetetrahydrofolate dehydrogenase (NADP(+)) (EC 1.5.1.5). Genes: folD (IV45_GL000155, A0A0R2I2U5)
  (6R)-5,10-methenyltetrahydrofolate + H2O = (6R)-10-formyltetrahydrofolate + H(+) [RHEA:23700]
  (6R)-5,10-methylene-5,6,7,8-tetrahydrofolate + NADP(+) = (6R)-5,10-methenyltetrahydrofolate + NADPH [RHEA:22812]

Pathway: tetrahydrofolate interconversion (one-carbon metabolism) in Limosilactobacillus secaliphilus.
